Glutamate metabolism in Veillonella ratti ACS-216-V-Col6b
Subsystem of AGORA 1.03 Veillonella ratti ACS-216-V-Col6b, a genome-scale metabolic model of Veillonella ratti ACS-216-V-Col6b. It holds 8 reactions and 12 genes.

- 2-Oxoglutarate + D-alanine ⇌ D-Glutamate + pyruvate in the cytosol. D-alanine transaminase (EC 2.6.1.21), encoded by g.28045.CDS.1888.
- D-Glutamate ⇌ L-glutamate(1-) in the cytosol. glutamate racemase (EC 5.1.1.3), encoded by 883156.3.peg.652.
- ATP + L-glutamate(1-) + Ammonium → ADP + L-glutamine + H+ + phosphate in the cytosol. Glutamine Synthetase (EC 6.3.1.2), encoded by 883156.3.peg.1775.
- L-glutamine + H2O → L-glutamate(1-) + Ammonium in the cytosol. glutaminase (EC 1.4.1.13, 1.4.7.1, 3.5.1.2), encoded by g.28045.CDS.1391.
- L-glutamate(1-) + H+ → 4-Aminobutanoate + CO2 in the cytosol. Glutamate Decarboxylase (EC 4.1.1.15), encoded by g.28045.CDS.2015.
- L-glutamate(1-) + H2O + NAD+ → 2-Oxoglutarate + H+ + NADH + Ammonium in the cytosol. glutamate dehydrogenase (NAD) (EC 1.4.1.2, 1.4.1.3, 1.4.1.4), encoded by 883156.3.peg.689.
- 2 L-glutamate(1-) + NADP+ ⇌ 2-Oxoglutarate + L-glutamine + H+ + NADPH in the cytosol. L-Glutamate:NADP+ oxidoreductase (transaminating), encoded by g.28045.CDS.193 and (g.28045.CDS.1484 or g.28045.CDS.1136).
- 2-Oxoglutarate + L-glutamine + H+ + NADPH → 2 L-glutamate(1-) + NADP+ in the cytosol. glutamate synthase (NADPH) (EC 1.4.1.13), encoded by 883156.3.peg.1279 or 883156.3.peg.1584 or 883156.3.peg.328.

Genes: g.28045.CDS.1888, 883156.3.peg.1775, g.28045.CDS.2015, 883156.3.peg.689, g.28045.CDS.1391, g.28045.CDS.193, g.28045.CDS.1484, g.28045.CDS.1136, 883156.3.peg.652, 883156.3.peg.1279, 883156.3.peg.1584, 883156.3.peg.328